Lysine metabolism in Aliiroseovarius crassostreae CV919 312
Subsystem of EMBL GEMs Aliiroseovarius crassostreae CV919 312, a genome-scale metabolic model of Aliiroseovarius crassostreae CV919 312. It holds 16 reactions and 11 genes.
The model file names no subsystems; reactions are grouped by the subsystem or pathway that their identifiers have in BiGG, VMH, KEGG or MetaCyc, so a group may be only a fragment of its pathway.

- L-Lysine + O2 => CO2 + H+ + H2O + 5-Aminopentanamide in the cytosol. Lysine oxygenase (EC 1.13.12.2), no gene assigned.
- H2O + 5-Aminopentanamide => 5-Aminopentanoate + Ammonia in the cytosol. APENTAMAH (EC 3.5.1.30), encoded by WP_082392481.1.
- 2-Oxoglutarate + 5-Aminopentanoate <=> L-Glutamate + 5-Oxopentanoate in the cytosol. 5-aminopentanoate:2-oxoglutarate aminotransferase (EC 2.6.1.48), encoded by WP_055190114.1.
- L-Glutamate + 2 Oxoadipate <=> 2-Oxoglutarate + L 2 Aminoadipate in the cytosol. 2 aminoadipate transaminase (EC 2.6.1.39), no gene assigned.
- 2-Oxoglutarate + D-Lysine <=> D-Glutamate + 6-Amino-2-oxohexanoate in the cytosol. D Lysine2 oxoglutarate aminotransferase, no gene assigned.
- 6-Amino-2-oxohexanoate <=> H2O + Delta1-Piperideine-2-carboxylate in the cytosol. PPD2CSPp spontaneous cyclization reaction, no gene assigned.
- H+ + NADPH + Delta1-Piperideine-2-carboxylate => NADP+ + L-Pipecolate in the cytosol. L PipecolateNADP 2 oxidoreductase (EC 1.5.1.21), encoded by WP_082392472.1.
- O2 + L-Pipecolate => H+ + Hydrogen peroxide + 2,3,4,5-Tetrahydropyridine-2-carboxylate in the cytosol. L Pipecolateoxygen 1 6 oxidoreductase (EC 1.5.3.7), encoded by WP_055188792.1.
- H+ + H2O + 2,3,4,5-Tetrahydropyridine-2-carboxylate <=> L 2 Aminoadipate 6 semialdehyde in the cytosol. AAPSAS (EC 1.2.1.31, 1.4.1.18), no gene assigned.
- H2O + NAD+ + L 2 Aminoadipate 6 semialdehyde => 2 H+ + NADH + L 2 Aminoadipate in the cytosol. L-aminoadipate-semialdehyde dehydrogenase (NADH) (EC 1.2.1.31), no gene assigned.
- H2O + NAD+ + 5-Oxopentanoate => 2 H+ + NADH + Glutarate in the cytosol. Glutarate-semialdehyde:NAD+ oxidoreductase (EC 1.2.1.20), encoded by WP_055188613.1 or WP_055188782.1 or WP_055189547.1.
- ATP + CoA + Glutarate => ADP + Phosphate + Glutaryl-CoA in the cytosol. Glutaryl-CoA synthetase (EC 6.2.1.6), encoded by WP_055188529.1.
- FAD + H+ + Glutaryl-CoA => Crotonoyl-CoA + CO2 + FADH2 in the cytosol. Glutaryl-CoA dehydrogenase (citosol) (EC 1.3.99.7), encoded by WP_055190113.1.
- L-Lysine <=> D-Lysine in the cytosol. Lysine racemase (EC 5.1.1.9), no gene assigned.
- H+ + 2 Oxoadipate + Lipoamide => CO2 + S-Glutaryldihydrolipoamide in the cytosol. 2 Oxoadipatelipoamde 2 oxidoreductase decarboxylating and acceptor succinylating (EC 1.2.4.2), encoded by WP_055188532.1.
- CoA + S-Glutaryldihydrolipoamide => Dihydrolipoamide + Glutaryl-CoA in the cytosol. Glutaryl CoAdihydrolipoamide S succinyltransferase (EC 2.3.1.61), encoded by WP_055188530.1.

Genes: WP_082392472.1, WP_082392481.1, WP_055190114.1, WP_055188529.1, WP_055188530.1, WP_055190113.1, WP_055188792.1, WP_055188532.1, WP_055188613.1, WP_055188782.1, WP_055189547.1